MapMan bin: Protein modification > phosphorylation > atypical protein kinase (RIO)
Species: Chenopodium quinoa
Database: MapMan bin assignment (PLAZA 5.0)
Identifier: 18.4.21
Parent bin: Protein modification > phosphorylation

Genes assigned to this bin (5):
- AUR62003032
- AUR62028258
- LOC110683400 (serine/threonine-protein kinase rio2-like)
- LOC110686040 (serine/threonine-protein kinase RIO1-like)
- LOC110688326 (serine/threonine-protein kinase rio2-like)
